Lipopolysaccharide biosynthesis in Aeromonas bestiarum
Subsystem of Aeromonas_bestiarum_S27_bc27_testmultiplegenomes (TheMEMOLab/SalmonMicrobialGenomeAtlas_SMGA), a genome-scale metabolic model of Aeromonas bestiarum. It holds 30 reactions and 21 genes.

1. 3-deoxy-D-manno-octulosonic-acid 8-phosphate synthease, reversible (KDOPSr)
   D-Arabinose 5-phosphate + H2O + Phosphoenolpyruvate ⇌ 3-Deoxy-D-manno-octulosonate 8-phosphate + phosphate  (cytosol)
   Genes: Aeromonas_bestiarum_S27_bc27__testmultiplegenomes.RAST.CDS.4333

2. 3-deoxy-manno-octulosonate-8-phosphatase (KDOPP), EC 3.1.3.45
   H2O + 3-Deoxy-D-manno-octulosonate 8-phosphate → 3-Deoxy-D-manno-2-octulosonate + phosphate  (cytosol)
   Genes: Aeromonas_bestiarum_S27_bc27__testmultiplegenomes.RAST.CDS.3498

3. 3-deoxy-manno-octulosonate cytidylyltransferase (KDOCT2), EC 2.7.7.38
   CTP + 3-Deoxy-D-manno-2-octulosonate → CMP-3-deoxy-D-manno-octulosonate + Diphosphate  (cytosol)
   Genes: Aeromonas_bestiarum_S27_bc27__testmultiplegenomes.RAST.CDS.1371

4. 3-deoxy-D-manno-octulosonic acid transferase (CDOSKT)
   CMP-3-deoxy-D-manno-octulosonate + KDO-lipid IV(A) ⇌ CMP + H+ + KDO(2)-lipid IV(A)  (cytosol)
   Genes: Aeromonas_bestiarum_S27_bc27__testmultiplegenomes.RAST.CDS.3005

5. Endotoxin Synthesis (lauroyl transferase) (EDTXS1), EC 2.3.1.241
   Dodecanoyl-ACP (n-C12:0ACP) + KDO(2)-lipid IV(A) → acyl carrier protein + KDO(2)-lipid IV(A) with laurate  (cytosol)
   Genes: Aeromonas_bestiarum_S27_bc27__testmultiplegenomes.RAST.CDS.854 or Aeromonas_bestiarum_S27_bc27__testmultiplegenomes.RAST.CDS.855 or Aeromonas_bestiarum_S27_bc27__testmultiplegenomes.RAST.CDS.2535

6. Endotoxin Synthesis (myristoyl transferase) (EDTXS2), EC 2.3.1.243
   KDO(2)-lipid IV(A) with laurate + Myristoyl-ACP (n-C14:0ACP) → acyl carrier protein + KDO(2)-lipid (A)  (cytosol)

7. heptosyltransferase I (LPS core synthesis) (HEPT1), EC 2.4
   ADP-L-glycero-D-manno-heptose + KDO(2)-lipid (A) → ADP + H+ + heptosyl-kdo2-lipidA  (cytosol)
   Genes: Aeromonas_bestiarum_S27_bc27__testmultiplegenomes.RAST.CDS.1089

8. heptosyltransferase II (LPS core synthesis) (HEPT2), EC 2
   ADP-L-glycero-D-manno-heptose + heptosyl-kdo2-lipidA → ADP + H+ + heptosyl-heptosyl-kdo2-lipidA  (cytosol)
   Genes: Aeromonas_bestiarum_S27_bc27__testmultiplegenomes.RAST.CDS.3006 or Aeromonas_bestiarum_S27_bc27__testmultiplegenomes.RAST.CDS.3009 or Aeromonas_bestiarum_S27_bc27__testmultiplegenomes.RAST.CDS.3052

9. LPS heptose kinase I (LPS core synthesis) (HEPK1)
   ATP + heptosyl-heptosyl-kdo2-lipidA → ADP + H+ + phospho-heptosyl-heptosyl-kdo2-lipidA  (cytosol)

10. heptosyltransferase III (LPS core synthesis) (HEPT3)
   ADP-L-glycero-D-manno-heptose + phospho-heptosyl-heptosyl-kdo2-lipidA → ADP + H+ + heptosyl-phospho-heptosyl-heptosyl-kdo2-lipidA  (cytosol)

11. LPS heptose kinase II (LPS core synthesis) (HEPK2)
   ATP + heptosyl-phospho-heptosyl-heptosyl-kdo2-lipidA → ADP + H+ + phospho-heptosyl-phospho-heptosyl-heptosyl-kdo2-lipidA  (cytosol)

12. 3-deoxy-D-manno-octulosonic acid transferase III (LPS core biosynthesis) (MOAT3C)
   CMP-3-deoxy-D-manno-octulosonate + phospho-heptosyl-phospho-heptosyl-heptosyl-kdo2-lipidA → CMP + H+ + kdo-phospho-heptosyl-phospho-heptosyl-heptosyl-kdo2-lipidA  (cytosol)

13. rhamnosyltransferase I (LPS core biosynthesis) (RHAT1)
   dTDP-L-rhamnose + kdo-phospho-heptosyl-phospho-heptosyl-heptosyl-kdo2-lipidA → dTDP + H+ + inner core oligosaccharide lipid A (E coli)  (cytosol)

14. glucosyltransferase I (LPS core synthesis) (GLCTR1)
   inner core oligosaccharide lipid A (E coli) + UDPglucose → glucosyl-inner core oligosaccharide lipid A + H+ + UDP  (cytosol)

15. galactosyltransferase I (LPS core synthesis) (GALT1)
   glucosyl-inner core oligosaccharide lipid A + UDPglucose → galactosyl-glucosyl-inner core oligosaccharide lipid A + H+ + UDP  (cytosol)

16. glucosyltransferase II (LPS core synthesis) (GLCTR2)
   galactosyl-glucosyl-inner core oligosaccharide lipid A + UDPglucose → glucosyl-galactosyl-glucosyl-inner core oligosaccharide lipid A + H+ + UDP  (cytosol)

17. glucosyltransferase III (LPS core synthesis) (GLCTR3)
   glucosyl-galactosyl-glucosyl-inner core oligosaccharide lipid A + UDPglucose → glucosyl-glucosyl-galactosyl-glucosyl-inner core oligosaccharide lipid A + H+ + UDP  (cytosol)

18. heptosyltransferase IV (LPS core synthesis) (HEPT4), EC 2.4.1.56
   ADP-L-glycero-D-manno-heptose + glucosyl-glucosyl-galactosyl-glucosyl-inner core oligosaccharide lipid A → ADP + core oligosaccharide lipid A + H+  (cytosol)

19. 3-deoxy-D-manno-octulosonic acid transferase (MOAT), EC 2.4.99.12
   CMP-3-deoxy-D-manno-octulosonate + 2,3,23-Tetrakis(beta-hydroxymyristoyl)-D-glucosaminyl-1,6-beta-D-glucosamine 1,4-bisphosphate → CMP + H+ + KDO-lipid IV(A)  (cytosol)
   Genes: Aeromonas_bestiarum_S27_bc27__testmultiplegenomes.RAST.CDS.3005

20. sedoheptulose 7-phosphate isomerase (reversible) (S7PIr)
   Sedoheptulose 7-phosphate ⇌ D-Glycero-D-manno-heptose 7-phosphate  (cytosol)
   Genes: Aeromonas_bestiarum_S27_bc27__testmultiplegenomes.RAST.CDS.4676

21. D-glycero-D-manno-heptose 7-phosphate kinase (GMHEPK)
   ATP + D-Glycero-D-manno-heptose 7-phosphate → ADP + D-Glycero-D-manno-heptose 1,7-bisphosphate + H+  (cytosol)
   Genes: Aeromonas_bestiarum_S27_bc27__testmultiplegenomes.RAST.CDS.2534 or Aeromonas_bestiarum_S27_bc27__testmultiplegenomes.RAST.CDS.2534

22. D-glycero-D-manno-heptose 1,7-bisphosphate phosphatase (GMHEPPA)
   D-Glycero-D-manno-heptose 1,7-bisphosphate + H2O → D-Glycero-D-manno-heptose 1-phosphate + phosphate  (cytosol)
   Genes: Aeromonas_bestiarum_S27_bc27__testmultiplegenomes.RAST.CDS.3411

23. D-glycero-D-manno-hepose 1-phosphate adenyltransferase (GMHEPAT), EC 2.7.7.70
   ATP + D-Glycero-D-manno-heptose 1-phosphate + H+ → ADP-D-glycero-D-manno-heptose + Diphosphate  (cytosol)
   Genes: Aeromonas_bestiarum_S27_bc27__testmultiplegenomes.RAST.CDS.2534 or Aeromonas_bestiarum_S27_bc27__testmultiplegenomes.RAST.CDS.2534

24. ADP-D-glycero-D-manno-heptose epimerase (AGMHE), EC 5.1.3.20
   ADP-D-glycero-D-manno-heptose → ADP-L-glycero-D-manno-heptose  (cytosol)
   Genes: Aeromonas_bestiarum_S27_bc27__testmultiplegenomes.RAST.CDS.3221

25. dTDP-4-dehydrorhamnose reductase, reversible (TDPDRRr)
   dTDP-4-dehydro-6-deoxy-L-mannose(2-) + H+ + NADPH ⇌ dTDP-L-rhamnose + NADP+  (cytosol)
   Genes: Aeromonas_bestiarum_S27_bc27__testmultiplegenomes.RAST.CDS.1480

26. UDP-3-O-acetylglucosamine deacetylase (UHGADA), EC 3.5.1.108
   H2O + UDP-3-O-(3-hydroxytetradecanoyl)-N-acetylglucosamine → Acetate + UDP-3-O-(3-hydroxytetradecanoyl)-D-glucosamine  (cytosol)
   Genes: Aeromonas_bestiarum_S27_bc27__testmultiplegenomes.RAST.CDS.3590

27. UDP-3-O-(3-hydroxymyristoyl)glucosamine acyltransferase (U23GAAT), EC 2.3.1.191
   (R)-3-Hydroxytetradecanoyl-[acyl-carrier protein] + UDP-3-O-(3-hydroxytetradecanoyl)-D-glucosamine → acyl carrier protein + H+ + UDP-2,3-bis(3-hydroxytetradecanoyl)glucosamine  (cytosol)
   Genes: Aeromonas_bestiarum_S27_bc27__testmultiplegenomes.RAST.CDS.1882

28. Lipid A disaccaride synthase (LPADSS), EC 2.4.1.182
   2,3-Bis(3-hydroxytetradecanoyl)-beta-D-glucosaminyl 1-phosphate + UDP-2,3-bis(3-hydroxytetradecanoyl)glucosamine → H+ + Lipid A Disaccharide + UDP  (cytosol)
   Genes: Aeromonas_bestiarum_S27_bc27__testmultiplegenomes.RAST.CDS.1879

29. Tetraacyldisaccharide 4kinase (TDSK), EC 2.7.1.130
   ATP + Lipid A Disaccharide → ADP + H+ + 2,3,23-Tetrakis(beta-hydroxymyristoyl)-D-glucosaminyl-1,6-beta-D-glucosamine 1,4-bisphosphate  (cytosol)
   Genes: Aeromonas_bestiarum_S27_bc27__testmultiplegenomes.RAST.CDS.1373

30. UDP-sugar hydrolase (USHD), EC 3.6.1.54
   H2O + UDP-2,3-bis(3-hydroxytetradecanoyl)glucosamine → 2 H+ + 2,3-Bis(3-hydroxytetradecanoyl)-beta-D-glucosaminyl 1-phosphate + UMP  (cytosol)
   Genes: Aeromonas_bestiarum_S27_bc27__testmultiplegenomes.RAST.CDS.1342

Genes: Aeromonas_bestiarum_S27_bc27__testmultiplegenomes.RAST.CDS.3221, Aeromonas_bestiarum_S27_bc27__testmultiplegenomes.RAST.CDS.3005, Aeromonas_bestiarum_S27_bc27__testmultiplegenomes.RAST.CDS.854, Aeromonas_bestiarum_S27_bc27__testmultiplegenomes.RAST.CDS.855, Aeromonas_bestiarum_S27_bc27__testmultiplegenomes.RAST.CDS.2535, Aeromonas_bestiarum_S27_bc27__testmultiplegenomes.RAST.CDS.2534, Aeromonas_bestiarum_S27_bc27__testmultiplegenomes.RAST.CDS.3411, Aeromonas_bestiarum_S27_bc27__testmultiplegenomes.RAST.CDS.1089, Aeromonas_bestiarum_S27_bc27__testmultiplegenomes.RAST.CDS.3006, Aeromonas_bestiarum_S27_bc27__testmultiplegenomes.RAST.CDS.3009, Aeromonas_bestiarum_S27_bc27__testmultiplegenomes.RAST.CDS.3052, Aeromonas_bestiarum_S27_bc27__testmultiplegenomes.RAST.CDS.1371, Aeromonas_bestiarum_S27_bc27__testmultiplegenomes.RAST.CDS.3498, Aeromonas_bestiarum_S27_bc27__testmultiplegenomes.RAST.CDS.4333, Aeromonas_bestiarum_S27_bc27__testmultiplegenomes.RAST.CDS.1879, Aeromonas_bestiarum_S27_bc27__testmultiplegenomes.RAST.CDS.4676, Aeromonas_bestiarum_S27_bc27__testmultiplegenomes.RAST.CDS.1480, Aeromonas_bestiarum_S27_bc27__testmultiplegenomes.RAST.CDS.1373, Aeromonas_bestiarum_S27_bc27__testmultiplegenomes.RAST.CDS.1882, Aeromonas_bestiarum_S27_bc27__testmultiplegenomes.RAST.CDS.3590, Aeromonas_bestiarum_S27_bc27__testmultiplegenomes.RAST.CDS.1342